# Protein translocation > peroxisome > importomer translocation system > receptor export system > Pex1-Pex6 subcomplex > component Pex1

Organism: Marchantia polymorpha
Source: MapMan bin assignment (PLAZA 5.0)

Genes assigned to this bin (1):
- Mapoly0173s0010

Identifier: 23.4.1.5.1.1
Parent bin: Protein translocation > peroxisome > importomer translocation system > receptor export system > Pex1-Pex6 subcomplex
